Pyridoxine 5'-phosphate biosynthesis in Pseudaestuariivita atlantica

Class: Cofactor biosynthesis. Proteins placed by automatic annotation (unreviewed entries).

Sub-pathway: pyridoxine 5'-phosphate from D-erythrose 4-phosphate
Step 4 of 5: 4-hydroxythreonine-4-phosphate dehydrogenase (EC 1.1.1.262). Genes: pdxA (ATO11_17250, A0A0L1JKT1)
  4-(phosphooxy)-L-threonine + NAD(+) = 3-amino-2-oxopropyl phosphate + CO2 + NADH [RHEA:32275]
Step 5 of 5: pyridoxine 5'-phosphate synthase (EC 2.6.99.2). Genes: pdxJ (ATO11_04455, A0A0L1JSE4)
  3-amino-2-oxopropyl phosphate + 1-deoxy-D-xylulose 5-phosphate = pyridoxine 5'-phosphate + phosphate + 2 H2O + H(+) [RHEA:15265]
